MapMan bin: Solute transport > primary active transport > ABC superfamily > ABC2 family > subfamily ABCG transporter
Species: Capsicum annuum
Database: MapMan bin assignment (PLAZA 5.0)
Identifier: 24.1.3.2.2
Parent bin: Solute transport > primary active transport > ABC superfamily > ABC2 family

Genes assigned to this bin (60):
CAN.G1059.7, CAN.G107.28, CAN.G111.14, CAN.G1143.7, CAN.G1156.45, CAN.G126.8, CAN.G1374.19, CAN.G1374.20, CAN.G1374.21, CAN.G151.15, CAN.G1550.8, CAN.G1550.9, CAN.G1557.2, CAN.G1602.9, CAN.G162.18, CAN.G162.86, CAN.G1664.2, CAN.G1693.15, CAN.G199.53, CAN.G199.55, CAN.G2109.3, CAN.G2377.2, CAN.G2565.1, CAN.G289.36, CAN.G3.40,
CAN.G305.10, CAN.G305.11, CAN.G305.9, CAN.G309.38, CAN.G349.1, CAN.G350.30, CAN.G356.2, CAN.G388.50, CAN.G394.124, CAN.G443.4, CAN.G456.25, CAN.G500.51, CAN.G500.52, CAN.G506.14, CAN.G523.46, CAN.G523.47, CAN.G534.12, CAN.G534.13, CAN.G534.14, CAN.G534.9, CAN.G575.32, CAN.G575.42, CAN.G575.43, CAN.G622.5, CAN.G644.18,
CAN.G706.4, CAN.G706.6, CAN.G717.5, CAN.G717.6, CAN.G809.46, CAN.G853.32, CAN.G884.11, CAN.G905.31, CAN.G922.1, CAN.G930.10
